Pathway: Aminoacyl-tRNA biosynthesis - Jeotgalibaca arthritidis
KEGG pathway jar00970
Organism: Jeotgalibaca arthritidis (Prokaryotes > Bacteria > Bacilli > Jeotgalibaca)
Derived from the reference map by orthology, which does not show that the pathway is active here.
Class: Genetic Information Processing > Translation

Reactions
L-Tyrosine => L-Tyrosyl-tRNA(Tyr). ATP + L-Tyrosine + tRNA(Tyr) <=> AMP + Diphosphate + L-Tyrosyl-tRNA(Tyr) (R02918, EC 6.1.1.1). Catalysed by tyrosyl-tRNA synthetase: G7057_03140.
L-Alanine => L-Alanyl-tRNA. ATP + L-Alanine + tRNA(Ala) <=> AMP + Diphosphate + L-Alanyl-tRNA (R03038, EC 6.1.1.7). Catalysed by alanyl-tRNA synthetase: alaS (G7057_09600).
L-Arginine => L-Arginyl-tRNA(Arg). ATP + L-Arginine + tRNA(Arg) <=> AMP + Diphosphate + L-Arginyl-tRNA(Arg) (R03646, EC 6.1.1.19). Catalysed by arginyl-tRNA synthetase: G7057_07405.
L-Asparagine => L-Asparaginyl-tRNA(Asn). ATP + L-Asparagine + tRNA(Asn) <=> AMP + Diphosphate + L-Asparaginyl-tRNA(Asn) (R03648, EC 6.1.1.22). Catalysed by asparaginyl-tRNA synthetase: asnS (G7057_10500).
L-Asparaginyl-tRNA(Asn) => L-Aspartyl-tRNA(Asn). L-Asparaginyl-tRNA(Asn) + L-Glutamate + Orthophosphate + ADP <=> L-Aspartyl-tRNA(Asn) + L-Glutamine + ATP + H2O (R04212, EC 6.3.5.6). Catalysed by aspartyl-tRNA(Asn)/glutamyl-tRNA(Gln) amidotransferase subunit A: gatA (G7057_07335); aspartyl-tRNA(Asn)/glutamyl-tRNA(Gln) amidotransferase subunit B: gatB (G7057_07340); aspartyl-tRNA(Asn)/glutamyl-tRNA(Gln) amidotransferase subunit C: gatC (G7057_07330).
L-Cysteine => L-Cysteinyl-tRNA(Cys). ATP + L-Cysteine + tRNA(Cys) <=> AMP + Diphosphate + L-Cysteinyl-tRNA(Cys) (R03650, EC 6.1.1.16). Catalysed by cysteinyl-tRNA synthetase: G7057_04995.
L-Glutamate => L-Glutamyl-tRNA(Gln). ATP + L-Glutamate + tRNA(Gln) <=> AMP + Diphosphate + L-Glutamyl-tRNA(Gln) (R03651, EC 6.1.1.24). Catalysed by nondiscriminating glutamyl-tRNA synthetase: G7057_05000.
Glutaminyl-tRNA => L-Glutamyl-tRNA(Gln). Glutaminyl-tRNA + L-Glutamate + Orthophosphate + ADP <=> L-Glutamyl-tRNA(Gln) + L-Glutamine + ATP + H2O (R03905, EC 6.3.5.7). Catalysed by aspartyl-tRNA(Asn)/glutamyl-tRNA(Gln) amidotransferase subunit A: gatA; aspartyl-tRNA(Asn)/glutamyl-tRNA(Gln) amidotransferase subunit B: gatB; aspartyl-tRNA(Asn)/glutamyl-tRNA(Gln) amidotransferase subunit C: gatC.
Glycine => Glycyl-tRNA(Gly). ATP + Glycine + tRNA(Gly) <=> AMP + Diphosphate + Glycyl-tRNA(Gly) (R03654, EC 6.1.1.14). Catalysed by glycyl-tRNA synthetase alpha chain: glyQ (G7057_11220); glycyl-tRNA synthetase beta chain: G7057_11215.
L-Histidine => L-Histidyl-tRNA(His). ATP + L-Histidine + tRNA(His) <=> AMP + Diphosphate + L-Histidyl-tRNA(His) (R03655, EC 6.1.1.21). Catalysed by histidyl-tRNA synthetase: G7057_11275.
L-Isoleucine => L-Isoleucyl-tRNA(Ile). ATP + L-Isoleucine + tRNA(Ile) <=> AMP + Diphosphate + L-Isoleucyl-tRNA(Ile) (R03656, EC 6.1.1.5). Catalysed by isoleucyl-tRNA synthetase: ileS (G7057_09235).
L-Leucine => L-Leucyl-tRNA. ATP + L-Leucine + tRNA(Leu) <=> AMP + Diphosphate + L-Leucyl-tRNA (R03657, EC 6.1.1.4). Catalysed by leucyl-tRNA synthetase: G7057_11690.
L-Lysine => L-Lysyl-tRNA. ATP + L-Lysine + tRNA(Lys) <=> AMP + Diphosphate + L-Lysyl-tRNA (R03658, EC 6.1.1.6). Catalysed by lysyl-tRNA synthetase, class II: lysS (G7057_03005).
L-Methionine => L-Methionyl-tRNA. ATP + L-Methionine + tRNA(Met) <=> AMP + Diphosphate + L-Methionyl-tRNA (R03659, EC 6.1.1.10). Catalysed by methionyl-tRNA synthetase: metG (G7057_03130).
L-Methionyl-tRNA + 10-Formyltetrahydrofolate <=> Tetrahydrofolate + N-Formylmethionyl-tRNA (R03940, EC 2.1.2.9). Catalysed by methionyl-tRNA formyltransferase: G7057_09880.
L-Phenylalanine => L-Phenylalanyl-tRNA(Phe). ATP + L-Phenylalanine + tRNA(Phe) <=> AMP + Diphosphate + L-Phenylalanyl-tRNA(Phe) (R03660, EC 6.1.1.20). Catalysed by phenylalanyl-tRNA synthetase alpha chain: pheS (G7057_11640); phenylalanyl-tRNA synthetase beta chain: G7057_11635.
L-Proline => L-Prolyl-tRNA(Pro). ATP + L-Proline + tRNA(Pro) <=> AMP + Diphosphate + L-Prolyl-tRNA(Pro) (R03661, EC 6.1.1.15). Catalysed by prolyl-tRNA synthetase: G7057_06870.
L-Serine => L-Seryl-tRNA(Ser). ATP + L-Serine + tRNA(Ser) <=> AMP + Diphosphate + L-Seryl-tRNA(Ser) (R03662, EC 6.1.1.11). Catalysed by seryl-tRNA synthetase: serS (G7057_05945).
L-Threonine => L-Threonyl-tRNA(Thr). ATP + L-Threonine + tRNA(Thr) <=> AMP + Diphosphate + L-Threonyl-tRNA(Thr) (R03663, EC 6.1.1.3). Catalysed by threonyl-tRNA synthetase: thrS (G7057_08830).
L-Tryptophan => L-Tryptophanyl-tRNA(Trp). ATP + L-Tryptophan + tRNA(Trp) <=> AMP + Diphosphate + L-Tryptophanyl-tRNA(Trp) (R03664, EC 6.1.1.2). Catalysed by tryptophanyl-tRNA synthetase: trpS (G7057_08940).
L-Valine => L-Valyl-tRNA(Val). ATP + L-Valine + tRNA(Val) <=> AMP + Diphosphate + L-Valyl-tRNA(Val) (R03665, EC 6.1.1.9). Catalysed by valyl-tRNA synthetase: G7057_09430.
L-Aspartate => L-Aspartyl-tRNA(Asp). tRNA(Asp) + L-Aspartate + ATP <=> L-Aspartyl-tRNA(Asp) + Diphosphate + AMP (R05577, EC 6.1.1.12). Catalysed by aspartyl-tRNA synthetase: aspS (G7057_11270).
L-Glutamate => L-Glutamyl-tRNA(Glu). tRNA(Glu) + L-Glutamate + ATP <=> L-Glutamyl-tRNA(Glu) + Diphosphate + AMP (R05578, EC 6.1.1.24). Catalysed by nondiscriminating glutamyl-tRNA synthetase: G7057_05000.
L-Serine => L-Seryl-tRNA(Sec). ATP + L-Serine + tRNA(Sec) <=> AMP + Diphosphate + L-Seryl-tRNA(Sec) (R08218, EC 6.1.1.11). Catalysed by seryl-tRNA synthetase: serS.

Other genes on the map
G7057_00030: tRNA-Ala [K14218]
G7057_05965: tRNA-Ala [K14218]
G7057_06020: tRNA-Ala [K14218]
G7057_00040: tRNA-Arg [K14219]
G7057_00465: tRNA-Arg [K14219]
G7057_04750: tRNA-Arg [K14219]
G7057_05265: tRNA-Arg [K14219]
G7057_07915: tRNA-Arg [K14219]
G7057_11415: tRNA-Arg [K14219]
G7057_05980: tRNA-Asn [K14220]
G7057_08595: tRNA-Asn [K14220]
G7057_00025: tRNA-Asp [K14221]
G7057_05200: tRNA-Asp [K14221]
G7057_05225: tRNA-Asp [K14221]
G7057_08615: tRNA-Asp [K14221]
G7057_05170: tRNA-Cys [K14222]
G7057_05175: tRNA-Gln [K14223]
G7057_06120: tRNA-Gln [K14223]
G7057_08640: tRNA-Gln [K14223]
G7057_00005: tRNA-Glu [K14224]
G7057_05210: tRNA-Glu [K14224]
G7057_05240: tRNA-Glu [K14224]
G7057_08605: tRNA-Glu [K14224]
G7057_11730: tRNA-Glu [K14224]
G7057_00020: tRNA-Gly [K14225]
G7057_00045: tRNA-Gly [K14225]
G7057_05220: tRNA-Gly [K14225]
G7057_05275: tRNA-Gly [K14225]
G7057_11735: tRNA-Gly [K14225]
G7057_05180: tRNA-His [K14226]
G7057_08635: tRNA-His [K14226]
G7057_00015: tRNA-Ile [K14227]
G7057_05215: tRNA-Ile [K14227]
G7057_05960: tRNA-Ile [K14227]
G7057_06015: tRNA-Ile [K14227]
G7057_00800: tRNA-Leu [K14228]
G7057_05165: tRNA-Leu [K14228]
G7057_05270: tRNA-Leu [K14228]
G7057_05285: tRNA-Leu [K14228]
G7057_00055: tRNA-Lys [K14229]
G7057_04760: tRNA-Lys [K14229]
G7057_05290: tRNA-Lys [K14229]
G7057_05325: tRNA-Lys [K14229]
G7057_05230: tRNA-Met [K14230]
G7057_05250: tRNA-Ile [K14230]
G7057_05255: tRNA-Met [K14230]
G7057_11745: tRNA-Met [K14230]
G7057_05195: tRNA-Phe [K14231]
G7057_08620: tRNA-Phe [K14231]
G7057_11740: tRNA-Phe [K14231]
G7057_00035: tRNA-Pro [K14232]
G7057_05260: tRNA-Pro [K14232]
G7057_00010: tRNA-Ser [K14233]
G7057_05235: tRNA-Ser [K14233]
G7057_05245: tRNA-Ser [K14233]
G7057_08600: tRNA-Ser [K14233]
G7057_11750: tRNA-Ser [K14233]
G7057_00050: tRNA-Thr [K14234]
G7057_04755: tRNA-Thr [K14234]
G7057_05280: tRNA-Thr [K14234]
G7057_05985: tRNA-Thr [K14234]
G7057_05185: tRNA-Trp [K14235]
G7057_08630: tRNA-Trp [K14235]
G7057_05190: tRNA-Tyr [K14236]
G7057_06115: tRNA-Tyr [K14236]
G7057_08625: tRNA-Tyr [K14236]
G7057_00060: tRNA-Val [K14237]
G7057_05205: tRNA-Val [K14237]
G7057_05295: tRNA-Val [K14237]
G7057_08610: tRNA-Val [K14237]
